Organism: Xenopus tropicalis

Receptors in cell-cell communication lists:
1. notch1 (Neurogenic locus notch homolog protein 1): listed by ConnectomeDB2025; inferred from the human pair; PMID 11006133, 30289388, 32820046, 9819428
2. notch2: listed by ConnectomeDB2025; inferred from the human pair; PMID 10958687, 30289388, 32820046
3. notch3: listed by ConnectomeDB2025; inferred from the human pair; PMID 11006133, 12482954, 18182388

Ligand: dll1